Chagas disease - Phyllostomus hastatus (greater spear-nosed bat)
KEGG pathway phas05142
Organism: Phyllostomus hastatus (greater spear-nosed bat) (Eukaryotes > Animals > Mammals > Chiroptera)
Derived from the reference map by orthology, which does not show that the pathway is active here.
Class: Human Diseases > Infectious disease: parasitic

Interactions and regulation (reference wiring, genes placed by orthology)
  Key: -> activation, -| inhibition, => induced expression, =| repressed expression, --- binding, -+- dissociation, ..> indirect effect, -/- lost interaction, ... state change.
  TLR4 -> TICAM1 (indirect effect)
  TICAM1 => IFNB1/123820149 [IFNB]; CCL5; 123817409 [CCL2] (indirect effect)
  IFNG -> IFNGR1/IFNGR2
  IFNGR1/IFNGR2 -> NOS2 (indirect effect)
  TNF -> TNFRSF1A
  TNFRSF1A -> NOS2 (indirect effect)
  the complex of TLR6 + TLR2 -> MYD88
  MYD88 -> IRAK1/IRAK4
  MYD88 -> NOS2 (indirect effect)
  IRAK1/IRAK4 -> TRAF6
  TRAF6 -> MAP2K4; IKBKG/CHUK/IKBKB (indirect effect)
  TRAF6 -> MAPK1/MAPK3; MAPK12 group (MAPK12, MAPK11, MAPK13, MAPK14) (phosphorylation, indirect effect)
  MAP2K4 -> MAPK10/MAPK9/MAPK8 (phosphorylation)
  MAPK10/MAPK9/MAPK8 -> FOS/JUN (phosphorylation)
  FOS/JUN => IFNB1/123820149 [IFNB]; CCL5; 123817409 [CCL2]; TNF; IL12A/IL12B; IL6; CXCL8/123831253 [IL8]; 123816878 [CCL3] group (123816878 [CCL3], 123816947 [CCL3], 123816948 [CCL3], 123817439 [CCL3])
  MAPK12 group -> FOS/JUN
  MAPK12 group -> PPP2R1B group (PPP2R1B, PPP2R1A, PPP2R2B, PPP2R2C, PPP2R2A, PPP2R2D, PPP2CB, PPP2CA) (indirect effect)
  PPP2R1B group -| IRAK1/IRAK4 (dephosphorylation)
  MAPK1/MAPK3 -> FOS/JUN
  IKBKG/CHUK/IKBKB phosphorylates NFKBIA
  NFKBIA -+- NFKB1/RELA
  NFKB1/RELA -> PPP2R1B group
  NFKB1/RELA => IL1B
  TLR9 -> MYD88
  IL10 -| NOS2 (indirect effect)
  TGFB1/TGFB2/TGFB3 -| NOS2 (indirect effect)
  ACE -| 123827047 [KNG]/123827144 [KNG]
  123827047 [KNG]/123827144 [KNG] -> BDKRB2
  BDKRB2 -> GNA11 group (GNA11, GNA14, GNA15, 123819693 [GNAQ])
  GNA11 group -> PLCB2 group (PLCB2, PLCB1, PLCB4, PLCB3) (indirect effect)
  GNAI3 group (GNAI3, GNAI1, GNAI2, GNAO1) -> PLCB2 group (indirect effect)
  GNAS/GNAL/123815116 [GNAS] -> ADCY1 (indirect effect)
  PIK3R1 group (PIK3R1, PIK3R2, PIK3CA, PIK3CB, PIK3CD, 123832298 [PIK3R1_2_3]) -> AKT1/AKT2/AKT3 via Phosphatidylinositol-3,4,5-trisphosphate
  FASLG -> FAS
  FAS -> FADD
  FADD -> CASP8
  FADD --- CFLAR
  CFLAR -| CASP8
  TNFRSF1A -> FADD (indirect effect)
  the complex of TGFBR1 + TGFBR2 -> SMAD2 (phosphorylation)
  SMAD2 => SERPINE1
  FAS -> CASP8 (indirect effect)
  CASP8 -> NFKBIA (indirect effect)
  NFKB1/RELA => IL2
  the complex of 123816833 [TRAV] + CD3D group (CD3D, CD3E, CD3G, CD247) -> CASP8 (indirect effect)

Genes
  PIK3CA (123826750): phosphatidylinositol 4,5-bisphosphate 3-kinase catalytic subunit alpha isoform [K00922; EC 2.7.1.153]
  PIK3CB (123830565): phosphatidylinositol 4,5-bisphosphate 3-kinase catalytic subunit beta isoform isoform X1 [K00922; EC 2.7.1.153]
  PIK3CD (123831922): phosphatidylinositol 4,5-bisphosphate 3-kinase catalytic subunit delta isoform isoform X1 [K00922; EC 2.7.1.153]
  ACE (123817563): angiotensin-converting enzyme isoform X1 [K01283; EC 3.4.15.1]
  FADD (123829338): FAS-associated death domain protein [K02373]
  NFKB1 (123806785): nuclear factor NF-kappa-B p105 subunit isoform X1 [K02580]
  PIK3R1 (123824527): phosphatidylinositol 3-kinase regulatory subunit alpha isoform X1 [K02649]
  PIK3R2 (123828291): phosphatidylinositol 3-kinase regulatory subunit beta [K02649]
  123832298: phosphatidylinositol 3-kinase regulatory subunit gamma isoform X1 [K02649]
  TNF (123810433): tumor necrosis factor isoform X1 [K03156]
  TNFRSF1A (123810612): tumor necrosis factor receptor superfamily member 1A isoform X1 [K03158]
  TRAF6 (123809979): TNF receptor-associated factor 6 [K03175; EC 2.3.2.27]
  PPP2R1B (123818226): serine/threonine-protein phosphatase 2A 65 kDa regulatory subunit A beta isoform isoform X1 [K03456]
  PPP2R1A (123824185): serine/threonine-protein phosphatase 2A 65 kDa regulatory subunit A alpha isoform [K03456]
  123827047: kininogen [K03898]
  123827144: kininogen [K03898]
  BDKRB2 (123808839): B2 bradykinin receptor [K03916]
  SERPINE1 (123806329): plasminogen activator inhibitor 1 [K03982]
  C3 (123813746): complement C3 [K03990]
  PPP2R2B (123813225): serine/threonine-protein phosphatase 2A 55 kDa regulatory subunit B beta isoform isoform X1 [K04354]
  PPP2R2C (123815904): protein phosphatase 2, regulatory subunit B, gamma isoform X1 [K04354]
  PPP2R2A (123828358): serine/threonine-protein phosphatase 2A 55 kDa regulatory subunit B alpha isoform isoform X1 [K04354]
  PPP2R2D (123828790): serine/threonine-protein phosphatase 2A 55 kDa regulatory subunit B delta isoform isoform X1 [K04354]
  MAPK1 (123806569): mitogen-activated protein kinase 1 [K04371; EC 2.7.11.24]
  MAPK3 (123825523): mitogen-activated protein kinase 3 [K04371; EC 2.7.11.24]
  FOS (123808226): proto-oncogene c-Fos [K04379]
  PPP2CB (123807483): serine/threonine-protein phosphatase 2A catalytic subunit beta isoform [K04382; EC 3.1.3.16]
  PPP2CA (123809960): serine/threonine-protein phosphatase 2A catalytic subunit alpha isoform [K04382; EC 3.1.3.16]
  TGFBR2 (123830471): TGF-beta receptor type-2 isoform X1 [K04388; EC 2.7.11.30]
  FASLG (123818449): tumor necrosis factor ligand superfamily member 6 [K04389]
  FAS (123829139): tumor necrosis factor receptor superfamily member 6 [K04390]
  CASP8 (123824482): caspase-8 isoform X1 [K04398; EC 3.4.22.61]
  MAP2K4 (123809359): dual specificity mitogen-activated protein kinase kinase 4 isoform X1 [K04430; EC 2.7.12.2]
  MAPK10 (123806902): mitogen-activated protein kinase 10 isoform X1 [K04440; EC 2.7.11.24]
  MAPK9 (123807193): mitogen-activated protein kinase 9 isoform X1 [K04440; EC 2.7.11.24]
  MAPK8 (123820887): mitogen-activated protein kinase 8 isoform X1 [K04440; EC 2.7.11.24]
  MAPK12 (123816206): mitogen-activated protein kinase 12 [K04441; EC 2.7.11.24]
  MAPK11 (123816247): mitogen-activated protein kinase 11 isoform X1 [K04441; EC 2.7.11.24]
  MAPK13 (123822258): mitogen-activated protein kinase 13 [K04441; EC 2.7.11.24]
  MAPK14 (123822259): mitogen-activated protein kinase 14 isoform X1 [K04441; EC 2.7.11.24]
  JUN (123831409): transcription factor AP-1 [K04448]
  AKT1 (123808608): RAC-alpha serine/threonine-protein kinase [K04456; EC 2.7.11.1]
  AKT2 (123823743): RAC-beta serine/threonine-protein kinase [K04456; EC 2.7.11.1]
  AKT3 (123832297): RAC-gamma serine/threonine-protein kinase [K04456; EC 2.7.11.1]
  CHUK (123828668): inhibitor of nuclear factor kappa-B kinase subunit alpha isoform X1 [K04467; EC 2.7.11.10]
  SMAD2 (123826060): mothers against decapentaplegic homolog 2 [K04500]
  IL1B (123811854): interleukin-1 beta [K04519]
  GNAO1 (123805731): guanine nucleotide-binding protein G(o) subunit alpha isoform X1 [K04534]
  GNAI3 (123804401): guanine nucleotide-binding protein G(i) subunit alpha-3 [K04630]
  GNAI1 (123811789): guanine nucleotide-binding protein G(i) subunit alpha-1 [K04630]
  GNAI2 (123830671): guanine nucleotide-binding protein G(i) subunit alpha-2 [K04630]
  123815116: guanine nucleotide-binding protein G(s) subunit alpha [K04632]
  GNAS (123815292): guanine nucleotide-binding protein G(s) subunit alpha isoforms XLas isoform X1 [K04632]
  GNAL (123826403): guanine nucleotide-binding protein G(olf) subunit alpha isoform X1 [K04633]
  123819693: guanine nucleotide-binding protein G(q) subunit alpha [K04634]
  GNA11 (123813822): guanine nucleotide-binding protein subunit alpha-11 [K04635]
  GNA14 (123820238): guanine nucleotide-binding protein subunit alpha-14 isoform X1 [K04636]
  GNA15 (123813831): guanine nucleotide-binding protein subunit alpha-15 isoform X1 [K04637]
  TGFBR1 (123819748): TGF-beta receptor type-1 [K04674; EC 2.7.11.30]
  IFNG (123812973): interferon gamma [K04687]
  CFLAR (123824432): CASP8 and FADD-like apoptosis regulator isoform X1 [K04724]
  MYD88 (123830839): myeloid differentiation primary response protein MyD88 isoform X1 [K04729]
  IRAK1 (123823090): interleukin-1 receptor-associated kinase 1 isoform X1 [K04730; EC 2.7.11.1]
  IRAK4 (123812800): interleukin-1 receptor-associated kinase 4 isoform X1 [K04733; EC 2.7.11.1]
  NFKBIA (123825207): NF-kappa-B inhibitor alpha [K04734]
  RELA (123829518): transcription factor p65 [K04735]
  IFNGR1 (123821790): interferon gamma receptor 1 [K05132]
  IFNGR2 (123828042): interferon gamma receptor 2 [K05133]
  IL6 (123811876): interleukin-6 isoform X1 [K05405]
  IL12A (123827188): interleukin-12 subunit alpha [K05406]
  123816878: regakine-1-like [K05408]
  123816947: C-C motif chemokine 3-like [K05408]
  123816948: C-C motif chemokine 3-like 1 [K05408]
  123817439: C-C motif chemokine 3-like 1 [K05408]
  123820149: interferon beta [K05415]
  IFNB1 (123820232): interferon beta [K05415]
  IL12B (123811597): interleukin-12 subunit beta [K05425]
  IL2 (123814106): interleukin-2 [K05429]
  IL10 (123820638): interleukin-10 [K05443]
  TICAM1 (123814049): toll-like receptor adapter molecule 1 [K05842]
  PLCB2 (123808665): 1-phosphatidylinositol 4,5-bisphosphate phosphodiesterase beta-2 isoform X1 [K05858; EC 3.1.4.11]
  PLCB1 (123814755): 1-phosphatidylinositol 4,5-bisphosphate phosphodiesterase beta-1 isoform X1 [K05858; EC 3.1.4.11]
  PLCB4 (123814917): 1-phosphatidylinositol 4,5-bisphosphate phosphodiesterase beta-4 isoform X1 [K05858; EC 3.1.4.11]
  PLCB3 (123829335): 1-phosphatidylinositol 4,5-bisphosphate phosphodiesterase beta-3 [K05858; EC 3.1.4.11]
  CD3D (123819998): T-cell surface glycoprotein CD3 delta chain isoform X1 [K06450]
  CD3E (123818673): T-cell surface glycoprotein CD3 epsilon chain [K06451]
  CD3G (123818852): T-cell surface glycoprotein CD3 gamma chain [K06452]
  CD247 (123818568): T-cell surface glycoprotein CD3 zeta chain [K06453]
  IKBKB (123807522): inhibitor of nuclear factor kappa-B kinase subunit beta isoform X1 [K07209; EC 2.7.11.10]
  IKBKG (123823081): NF-kappa-B essential modulator isoform X1 [K07210]
  ADCY1 (123811468): adenylate cyclase type 1 isoform X1 [K08041; EC 4.6.1.1]
  CALR (123828193): calreticulin isoform X1 [K08057]
  CXCL8 (123831231): interleukin-8 [K10030]
  123831253: C-X-C motif chemokine 15-like [K10030]
  TLR2 (123813727): toll-like receptor 2 [K10159]
  TLR4 (123820226): toll-like receptor 4 [K10160]
  TLR9 (123830732): toll-like receptor 9 [K10161]
  TLR6 (123815836): toll-like receptor 6 isoform X1 [K10169]
  123816833: T cell receptor alpha chain V region [K10784]
  CCL5 (123817355): C-C motif chemokine 5 [K12499]
  NOS2 (123817124): nitric oxide synthase, inducible [K13241; EC 1.14.13.39]
  TGFB1 (123823713): transforming growth factor beta-1 proprotein [K13375]
  TGFB2 (123804941): transforming growth factor beta-2 proprotein isoform X1 [K13376]
  TGFB3 (123808879): transforming growth factor beta-3 proprotein [K13377]
  123817409: C-C motif chemokine 2 [K14624]
